A KEGG organism pathway
Organism: Drepanopeziza brunnea (Eukaryotes > Fungi > Ascomycetes > Leotiomycetes)
Derived from the reference map by orthology, which does not show that the pathway is active here.

## Reaction sequence 1 (genes listed for only part of it)
1. D-Glucose 1-phosphate => UDP-glucose. UTP + D-Glucose 1-phosphate <=> Diphosphate + UDP-glucose (R00289, EC 2.7.7.9). Catalysed by UTP--glucose-1-phosphate uridylyltransferase: MBM_09963.
2. UDP-glucose => Amylose. UDP-glucose + Amylose <=> UDP + Amylose (R00292, EC 2.4.1.11). Catalysed by glycogen synthase: MBM_08435; glycogenin: MBM_09939.
3. From the substrate of step 1: D-Glucose 1-phosphate => ADP-glucose. Reaction R00948. No gene is listed for this step.
4. ADP-glucose => Amylose. Reaction R02421. No gene is listed for this step.
5. Amylose <=> Starch (R02110, EC 2.4.1.18). Catalysed by 1,4-alpha-glucan branching enzyme: MBM_05493.

## Reaction sequence 2
1. Starch => D-Glucose 1-phosphate. Starch + Orthophosphate <=> Amylose + D-Glucose 1-phosphate (R02111, EC 2.4.1.1). Catalysed by glycogen phosphorylase: MBM_02953; glycogen debranching enzyme: MBM_04879.
2. D-Glucose 1-phosphate <=> D-Glucose 6-phosphate (R08639, EC 5.4.2.2). Catalysed by phosphoglucomutase: MBM_08593.

## Further reactions
  D-Glucose => D-Glucose 6-phosphate. ATP + D-Glucose <=> ADP + D-Glucose 6-phosphate (R00299, EC 2.7.1.1). Catalysed by hexokinase: MBM_09612, MBM_09896.
  alpha,alpha-Trehalose => D-Glucose. alpha,alpha-Trehalose + H2O <=> 2 D-Glucose (R00010, EC 3.2.1.28). Catalysed by alpha,alpha-trehalase: MBM_07959.
  D-Glucose 6-phosphate <=> D-Fructose 6-phosphate (R00771, EC 5.3.1.9). Catalysed by glucose-6-phosphate isomerase: MBM_06637.
  UDP-glucose + D-Glucose 6-phosphate => alpha,alpha'-Trehalose 6-phosphate. UDP-glucose + alpha-D-Glucose 6-phosphate <=> UDP + alpha,alpha'-Trehalose 6-phosphate (R02737, EC 2.4.1.15). Catalysed by trehalose 6-phosphate synthase: MBM_03021; trehalose 6-phosphate synthase/phosphatase: MBM_07133.
  alpha,alpha'-Trehalose 6-phosphate => alpha,alpha-Trehalose. alpha,alpha'-Trehalose 6-phosphate + H2O <=> alpha,alpha-Trehalose + Orthophosphate (R02778, EC 3.1.3.12). Catalysed by trehalose 6-phosphate synthase/phosphatase: MBM_07133.
  Cellulose => Cellobiose. Cellulose + H2O <=> Cellulose + Cellobiose (R02886, EC 3.2.1.91). Catalysed by cellulose 1,4-beta-cellobiosidase: MBM_08485, MBM_06371; cellulose 1,4-beta-cellobiosidase: MBM_04333.
  Cellobiose => D-Glucose. Cellobiose + H2O <=> 2 D-Glucose (R00306, EC 3.2.1.21). Catalysed by beta-glucosidase: MBM_02089, MBM_01183; beta-glucosidase: MBM_00209, MBM_04692, MBM_05263, MBM_02147, MBM_07286, MBM_06992, MBM_04659, MBM_03435, MBM_02499, MBM_09941.
  Cellulose => Cellodextrin. Cellulose + H2O <=> Cellulose + Cellodextrin (R11307, EC 3.2.1.4). Catalysed by endoglucanase: MBM_05425, MBM_02055, MBM_02829; cellulase: MBM_03712.
  Cellodextrin => Cellobiose + D-Glucose. Cellodextrin + (n-2) H2O <=> (n-2) D-Glucose + Cellobiose (R02887, EC 3.2.1.21). Catalysed by beta-glucosidase: MBM_02089, MBM_01183; beta-glucosidase: MBM_00209, MBM_04692, MBM_05263, MBM_02147, MBM_07286, MBM_06992, MBM_04659, MBM_03435, MBM_02499, MBM_09941.
  Cellodextrin <=> Cellobiose (R11308, EC 3.2.1.4, 3.2.1.91). Catalysed by endoglucanase: MBM_05425, MBM_02055, MBM_02829; cellulose 1,4-beta-cellobiosidase: MBM_08485, MBM_06371; cellulase: MBM_03712; cellulose 1,4-beta-cellobiosidase: MBM_04333.
  ADP-glucose => D-Glucose 1-phosphate. ADP-glucose + H2O <=> AMP + D-Glucose 1-phosphate (R00951, EC 3.6.1.21). Catalysed by ADP-sugar diphosphatase: MBM_00318.
  Starch => D-Glucose. Starch + H2O <=> D-Glucose + Starch (R01790, EC 3.2.1.3). Catalysed by glucoamylase: MBM_08967, MBM_04310.
  Starch <=> Dextrin + Maltose (R02112, EC 3.2.1.1). Catalysed by alpha-amylase: MBM_01163.
  Maltose => D-Glucose. Maltose + H2O <=> 2 D-Glucose (R00028, EC 3.2.1.20). Catalysed by alpha-glucosidase: MBM_03122.
  Dextrin => D-Glucose. Dextrin + H2O <=> D-Glucose + Dextrin (R01791, EC 3.2.1.3). Catalysed by glucoamylase: MBM_08967, MBM_04310.
  Maltodextrin => Maltose. Maltodextrin + H2O <=> Maltose (R11262, EC 3.2.1.1). Catalysed by alpha-amylase: MBM_01163.
  Sucrose => D-Glucose + D-Fructose. Sucrose + H2O <=> D-Fructose + D-Glucose (R00801, EC 3.2.1.20, 3.2.1.26). Catalysed by alpha-glucosidase: MBM_03122; beta-fructofuranosidase: MBM_10021.
  D-Fructose => D-Fructose 6-phosphate. ATP + D-Fructose <=> ADP + D-Fructose 6-phosphate (R00760, EC 2.7.1.1). Catalysed by hexokinase: MBM_09612, MBM_09896.
  Sucrose 6-phosphate => D-Fructose + D-Glucose 6-phosphate. Sucrose 6-phosphate + H2O <=> D-Fructose + D-Glucose 6-phosphate (R03921, EC 3.2.1.26). Catalysed by beta-fructofuranosidase: MBM_10021.
  UDP-glucose => 1,3-beta-D-Glucan. UDP-glucose + 1,3-beta-D-Glucan <=> UDP + 1,3-beta-D-Glucan (R03118, EC 2.4.1.34). Catalysed by 1,3-beta-glucan synthase: MBM_07422.
  1,3-beta-D-Glucan => D-Glucose. 1,3-beta-D-Glucan + H2O <=> D-Glucose + 1,3-beta-D-Glucan (R00308, EC 3.2.1.39, 3.2.1.58). Catalysed by glucan endo-1,3-beta-D-glucosidase: MBM_00045, MBM_06994; glucan 1,3-beta-glucosidase: MBM_03895, MBM_03738, MBM_06482, MBM_09749, MBM_01336, MBM_09449.
  beta-D-Glucoside => D-Glucose. beta-D-Glucoside + H2O <=> D-Glucose + ROH (R03527, EC 3.2.1.21). Catalysed by beta-glucosidase: MBM_02089, MBM_01183; beta-glucosidase: MBM_00209, MBM_04692, MBM_05263, MBM_02147, MBM_07286, MBM_06992, MBM_04659, MBM_03435, MBM_02499, MBM_09941.

## Other genes on the map
  MBM_04861: trehalose phosphate synthase [K22337]

## Compounds on the reference map, across all species
UDP-glucose; D-Glucose; D-Fructose 6-phosphate; Sucrose; D-Glucose 6-phosphate; D-Fructose; D-Glucose 1-phosphate; Cellobiose; Maltose; Isomaltose; Starch; Dextran; GDP-glucose; ADP-glucose; CDP-glucose; beta-D-Glucose 1-phosphate; alpha,alpha'-Trehalose 6-phosphate; Amylose; Dextrin; Cellulose; beta-D-Glucoside; 1,3-beta-D-Glucan; Cyclomaltodextrin; alpha,alpha-Trehalose; alpha-D-Glucose 1,6-bisphosphate; Levanbiose; Cellodextrin; Maltodextrin; Sucrose 6'-phosphate; Maltose 6'-phosphate; (2,1-beta-D-Fructosyl)n; 6-Phospho-beta-D-glucosyl-(1,4)-D-glucose; 3-Ketosucrose; Levan; 1-alpha-D-[(1->4)-alpha-D-Glucosyl](n-1)-alpha-D-glucopyranoside; Sucrose 6-phosphate; alpha-Maltose 1-phosphate

The pathway described above: Starch and sucrose metabolism - Drepanopeziza brunnea
KEGG pathway mbe00500
Class: Metabolism > Carbohydrate metabolism

## Modules complete in this genome
  Glycogen degradation, glycogen => glucose-6P (M00855)
  Glycogen biosynthesis, glucose-1P => glycogen/starch (M00854)

## Related pathways
  Glycolysis / Gluconeogenesis; Amino sugar and nucleotide sugar metabolism
